Atrazine degradation in Velazquezella soli

Class: Xenobiotic degradation. Proteins placed by automatic annotation (unreviewed entries).

Sub-pathway: biuret from cyanurate
Step 1 of 1: cyanuric acid amidohydrolase (EC 3.5.2.15). Genes: F4695_004229 (A0A7X0JQ30)
  cyanurate + H2O = 1-carboxybiuret + H(+) [RHEA:70363]
